# Exopolysaccharide biosynthesis - Candidatus Mycobacterium methanotrophicum
KEGG pathway mmeh00543
Organism: Candidatus Mycobacterium methanotrophicum (Prokaryotes > Bacteria > Actinomycetota > Mycobacterium)
The steps and any description are KEGG's general ones. This genome's genes are matched to them by orthology.
Only part of this genome's gene assignments is listed here.
Class: Metabolism > Glycan biosynthesis and metabolism

## Genes
* cysE (M5I08_11805): serine O-acetyltransferase [K00640; EC 2.3.1.30]
